Cell wall organisation > hemicellulose > heteromannan > modification and degradation > endo-beta-1,4-mannanase
Cenchrus purpureus, MapMan bin assignment (PLAZA 5.0)

Identifier: 21.2.3.2.2
Parent bin: Cell wall organisation > hemicellulose > heteromannan > modification and degradation

Genes assigned to this bin (20):
GWHGAORA060856 GWHGAORA005661 GWHGAORA031615 GWHGAORA037521 GWHGAORA044201 GWHGAORA020416 GWHGAORA010775 GWHGAORA044796 GWHGAORA032161 GWHGAORA043097 GWHGAORA050324 GWHGAORA060921 GWHGAORA037519 GWHGAORA002571 GWHGAORA025358 GWHGAORA020366 GWHGAORA025399 GWHGAORA016389 GWHGAORA065380 GWHGAORA020384
